L-leucine biosynthesis in Tractidigestivibacter scatoligenes

Class: Amino-acid biosynthesis. Proteins placed by automatic annotation (unreviewed entries).

Sub-pathway: L-leucine from 3-methyl-2-oxobutanoate
Step 1 of 4: 2-isopropylmalate synthase (EC 2.3.3.13). Genes: leuA (AUL39_07780, A0A117J4B3)
  3-methyl-2-oxobutanoate + acetyl-CoA + H2O = (2S)-2-isopropylmalate + CoA + H(+) [RHEA:21524]
Step 2 of 4: 3-isopropylmalate dehydratase (EC 4.2.1.33). Genes: leuD (AUL39_07790, A0A100YUV0), leuC (AUL39_07785, A0A117J3Z2)
  (2R,3S)-3-isopropylmalate = (2S)-2-isopropylmalate [RHEA:32287]
Step 3 of 4: 3-isopropylmalate dehydrogenase (EC 1.1.1.85). Genes: leuB (AUL39_07795, A0A100YUV1)
  (2R,3S)-3-isopropylmalate + NAD(+) = 4-methyl-2-oxopentanoate + CO2 + NADH [RHEA:32271]
Step 4 of 4: branched-chain-amino-acid transaminase (EC 2.6.1.42). Genes: AUL39_08455 (A0A117J4N5)
  L-valine + 2-oxoglutarate = 3-methyl-2-oxobutanoate + L-glutamate [RHEA:24813]
  L-isoleucine + 2-oxoglutarate = (S)-3-methyl-2-oxopentanoate + L-glutamate [RHEA:24801]
  L-leucine + 2-oxoglutarate = 4-methyl-2-oxopentanoate + L-glutamate [RHEA:18321]
